A KEGG organism pathway
Organism: Oceanisphaera profunda (Prokaryotes > Bacteria > other Gammaproteobacteria > Oceanisphaera)
Derived from the reference map by orthology, which does not show that the pathway is active here.

Reaction sequence 1:
1) Pyruvate => (S)-2-Acetolactate. (S)-2-Acetolactate + CO2 <=> 2 Pyruvate (R00226, EC 2.2.1.6). Catalysed by acetolactate synthase I/II/III large subunit: CBP31_05520, CBP31_07650; acetolactate synthase I/III small subunit: CBP31_05515; acetolactate synthase II small subunit: CBP31_07655.
2) (S)-2-Acetolactate <=> 3-Hydroxy-3-methyl-2-oxobutanoic acid (R05071, EC 1.1.1.86). Catalysed by ketol-acid reductoisomerase: CBP31_09060.
3) 3-Hydroxy-3-methyl-2-oxobutanoic acid <=> (R)-2,3-Dihydroxy-3-methylbutanoate. (R)-2,3-Dihydroxy-3-methylbutanoate + NADP+ <=> 3-Hydroxy-3-methyl-2-oxobutanoic acid + NADPH + H+ (R04440, EC 1.1.1.86). Catalysed by ketol-acid reductoisomerase: CBP31_09060.
  Alternative to steps 2-3: (S)-2-Acetolactate => (R)-2,3-Dihydroxy-3-methylbutanoate. (R)-2,3-Dihydroxy-3-methylbutanoate + NADP+ <=> (S)-2-Acetolactate + NADPH + H+ (R04439, EC 1.1.1.86). Catalysed by ketol-acid reductoisomerase: CBP31_09060.
4) (R)-2,3-Dihydroxy-3-methylbutanoate => 3-Methyl-2-oxobutanoic acid. (R)-2,3-Dihydroxy-3-methylbutanoate <=> 3-Methyl-2-oxobutanoic acid + H2O (R04441, EC 4.2.1.9). Catalysed by dihydroxy-acid dehydratase: CBP31_07160, CBP31_07660.
5) 3-Methyl-2-oxobutanoic acid => L-Valine. L-Valine + 2-Oxoglutarate <=> 3-Methyl-2-oxobutanoic acid + L-Glutamate (R01214, EC 2.6.1.42). Catalysed by branched-chain amino acid aminotransferase: CBP31_07310.
6) New starting compound: 2-Oxobutanoate => (S)-2-Aceto-2-hydroxybutanoate. Pyruvate + 2-Oxobutanoate <=> (S)-2-Aceto-2-hydroxybutanoate + CO2 (R08648, EC 2.2.1.6). Catalysed by acetolactate synthase I/II/III large subunit: CBP31_05520, CBP31_07650; acetolactate synthase I/III small subunit: CBP31_05515; acetolactate synthase II small subunit: CBP31_07655.
7) (S)-2-Aceto-2-hydroxybutanoate <=> (R)-3-Hydroxy-3-methyl-2-oxopentanoate (R05069, EC 1.1.1.86). Catalysed by ketol-acid reductoisomerase: CBP31_09060.
8) (R)-3-Hydroxy-3-methyl-2-oxopentanoate <=> (R)-2,3-Dihydroxy-3-methylpentanoate. (R)-2,3-Dihydroxy-3-methylpentanoate + NADP+ <=> (R)-3-Hydroxy-3-methyl-2-oxopentanoate + NADPH + H+ (R05068, EC 1.1.1.86). Catalysed by ketol-acid reductoisomerase: CBP31_09060.
9) (R)-2,3-Dihydroxy-3-methylpentanoate => (S)-3-Methyl-2-oxopentanoic acid. (R)-2,3-Dihydroxy-3-methylpentanoate <=> (S)-3-Methyl-2-oxopentanoic acid + H2O (R05070, EC 4.2.1.9). Catalysed by dihydroxy-acid dehydratase: CBP31_07160, CBP31_07660.
10) (S)-3-Methyl-2-oxopentanoic acid => L-Isoleucine. L-Isoleucine + 2-Oxoglutarate <=> (S)-3-Methyl-2-oxopentanoic acid + L-Glutamate (R02199, EC 2.6.1.42). Catalysed by branched-chain amino acid aminotransferase: CBP31_07310.

Reaction sequence 2:
1) 3-Methyl-2-oxobutanoic acid + Acetyl-CoA => alpha-Isopropylmalate. alpha-Isopropylmalate + CoA <=> Acetyl-CoA + 3-Methyl-2-oxobutanoic acid + H2O (R01213, EC 2.3.3.13). Catalysed by 2-isopropylmalate synthase: CBP31_03065, CBP31_05525.
2) alpha-Isopropylmalate <=> (2R,3S)-3-Isopropylmalate. alpha-Isopropylmalate <=> 2-Isopropylmaleate + H2O (R03968, EC 4.2.1.33). Catalysed by 3-isopropylmalate/(R)-2-methylmalate dehydratase large subunit: CBP31_05535; 3-isopropylmalate/(R)-2-methylmalate dehydratase small subunit: CBP31_05540. Then: (2R,3S)-3-Isopropylmalate <=> 2-Isopropylmaleate + H2O (R04001, EC 4.2.1.33). Catalysed by 3-isopropylmalate/(R)-2-methylmalate dehydratase large subunit: CBP31_05535; 3-isopropylmalate/(R)-2-methylmalate dehydratase small subunit: CBP31_05540.
3) (2R,3S)-3-Isopropylmalate => 4-Methyl-2-oxopentanoate. (2R,3S)-3-Isopropylmalate + NAD+ <=> (2S)-2-Isopropyl-3-oxosuccinate + NADH + H+ (R04426, EC 1.1.1.85). Catalysed by 3-isopropylmalate dehydrogenase: CBP31_05530. Then: 4-Methyl-2-oxopentanoate + CO2 <=> (2S)-2-Isopropyl-3-oxosuccinate (R01652). Non-enzymatic.

Reaction sequence 3 (genes listed for only part of it):
1) Pyruvate => (R)-2-Methylmalate. Reaction R07399. No gene is listed for this step.
2) (R)-2-Methylmalate => 2-Methylmaleate. (R)-2-Methylmalate <=> 2-Methylmaleate + H2O (R03896, EC 4.2.1.35). Catalysed by 3-isopropylmalate/(R)-2-methylmalate dehydratase large subunit: CBP31_05535; 3-isopropylmalate/(R)-2-methylmalate dehydratase small subunit: CBP31_05540.
3) 2-Methylmaleate => D-erythro-3-Methylmalate. 2-Methylmaleate + H2O <=> D-erythro-3-Methylmalate (R03898, EC 4.2.1.35). Catalysed by 3-isopropylmalate/(R)-2-methylmalate dehydratase large subunit: CBP31_05535; 3-isopropylmalate/(R)-2-methylmalate dehydratase small subunit: CBP31_05540.
4) D-erythro-3-Methylmalate => 2-Oxobutanoate. 2-Oxobutanoate + CO2 + NADH + H+ <=> D-erythro-3-Methylmalate + NAD+ (R00994, EC 1.1.1.85). Catalysed by 3-isopropylmalate dehydrogenase: CBP31_05530.

Further reactions:
  L-Threonine => 2-Oxobutanoate. L-Threonine <=> 2-Oxobutanoate + Ammonia (R00996, EC 4.3.1.19). Catalysed by threonine dehydratase: CBP31_07665.
  3-Methyl-2-oxobutanoic acid <=> L-Valine. L-Valine + Pyruvate <=> 3-Methyl-2-oxobutanoic acid + L-Alanine (R01215, EC 2.6.1.66). Catalysed by valine--pyruvate aminotransferase: CBP31_07150; alanine-synthesizing transaminase: CBP31_03730.
  L-Leucine <=> 4-Methyl-2-oxopentanoate. L-Leucine + 2-Oxoglutarate <=> 4-Methyl-2-oxopentanoate + L-Glutamate (R01090, EC 2.6.1.42). Catalysed by branched-chain amino acid aminotransferase: CBP31_07310.

Compounds on the reference map, across all species:
Pyruvate; Acetyl-CoA; 2-Oxobutanoate; L-Leucine; 3-Methyl-2-oxobutanoic acid; L-Valine; L-Threonine; 4-Methyl-2-oxopentanoate; L-Isoleucine; (S)-3-Methyl-2-oxopentanoic acid; 2-Methylmaleate; alpha-Isopropylmalate; (R)-2-Methylmalate; 2-Isopropylmaleate; 3-Hydroxy-3-methyl-2-oxobutanoic acid; (2S)-2-Isopropyl-3-oxosuccinate; (R)-2,3-Dihydroxy-3-methylbutanoate; (2R,3S)-3-Isopropylmalate; (S)-2-Aceto-2-hydroxybutanoate; (R)-2,3-Dihydroxy-3-methylpentanoate; (S)-2-Acetolactate; D-erythro-3-Methylmalate; (R)-3-Hydroxy-3-methyl-2-oxopentanoate

The pathway described above: Valine, leucine and isoleucine biosynthesis - Oceanisphaera profunda
KEGG pathway opf00290
Class: Metabolism > Amino acid metabolism

Modules complete in this genome:
  Valine/isoleucine biosynthesis, pyruvate => valine / 2-oxobutanoate => isoleucine (M00019)
  Isoleucine biosynthesis, threonine => 2-oxobutanoate => isoleucine (M00570)
  Leucine biosynthesis, 2-oxoisovalerate => 2-oxoisocaproate (M00432)

Related pathways:
  Glycine, serine and threonine metabolism; Valine, leucine and isoleucine degradation; Pyruvate metabolism
